Lipid metabolism > fatty acid biosynthesis > acetyl-CoA generation > malonyl-CoA decarboxylase
Triticum dicoccoides, MapMan bin assignment (PLAZA 5.0)

Identifier: 5.1.2.4
Parent bin: Lipid metabolism > fatty acid biosynthesis > acetyl-CoA generation

Genes assigned to this bin (3):
- TRIDC5BG022920
- LOC119309304 (malonyl-CoA decarboxylase, mitochondrial-like)
- TRIDC5AG032640
